AGORA2 Helicobacter pullorum MIT 98 5489: Vitamin B6 metabolism
Organism: Helicobacter pullorum MIT 98 5489
7 reactions and 8 genes.
Reactions are grouped by the subsystem they have in other AGORA2 strains.

1. Erythrose 4-phosphate dehydrogenase (E4PD), EC 1.2.1.72
   D-Erythrose 4-phosphate + H2O + NAD+ <-> 4-Phospho-D-erythronate + 2 H+ + NADH  (cytoplasm)
   Genes: 537972.5.1506.peg or 537972.5.1833.peg
   MetaNetX MNXR1822

2. Erythronate 4-phosphate (4per) dehydrogenase (PERD), EC 1.1.1.290
   4-Phospho-D-erythronate + NAD+ <-> H+ + NADH + 2-Oxo-3-hydroxy-4-phosphobutanoate  (cytoplasm)
   Genes: 537972.5.1304_4.peg or 537972.5.557_4.peg
   MetaNetX MNXR4160

3. O-Phospho-4-hydroxy-L-threonine:2-oxoglutarate aminotransferase (OHPBAT), EC 2.6.1.52
   L-glutamate + 2-Oxo-3-hydroxy-4-phosphobutanoate <-> 2-Oxoglutarate + O-Phospho-4-hydroxy-L-threonine  (cytoplasm)
   Genes: 537972.5.1563.peg
   MetaNetX MNXR32039

4. 4-Hydroxy-L-threonine synthase (4HTHRS), EC 4.2.3.1
   H2O + O-Phospho-4-hydroxy-L-threonine -> 4-Hydroxy-L-threonine + phosphate  (cytoplasm)
   Genes: 537972.5.peg.1858
   MetaNetX MNXR239

5. NAD-dependent threonine 4-phosphate dehydrogenase (PHTHRDH), EC 1.1.1.262
   NAD+ + O-Phospho-4-hydroxy-L-threonine <-> 2-Amino-3-oxo-4-phosphonooxybutyrate + H+ + NADH  (cytoplasm)
   Genes: 537972.5.1984_6.peg
   MetaNetX MNXR85368

6. pyridoxine 5-phosphate synthase (PDX5PSYN), EC 2.6.99.2
   3-Amino-2-oxopropyl phosphate + 1-deoxy-D-xylulose 5-phosphate -> 2 H2O + H+ + Pyridoxine 5-phosphate + phosphate  (cytoplasm)
   Genes: 537972.5.646.peg
   MetaNetX MNXR8716

7. Pyridoxal Kinase (PYDXK), EC 2.7.1.35
   ATP + Pyridoxal -> ADP + H+ + Pyridoxal 5-phosphate  (cytoplasm)
   Rhea 10227; KEGG R00174; MetaNetX MNXR103361